Organism: Streptomyces chromofuscus. Proteins placed by automatic annotation (unreviewed entries).

Sub-pathway: chorismate from D-erythrose 4-phosphate and phosphoenolpyruvate
Step 1 of 7: 3-deoxy-7-phosphoheptulonate synthase (EC 2.5.1.54). Genes: IPT68_09935 (A0A7M2TBW9)
  D-erythrose 4-phosphate + phosphoenolpyruvate + H2O = 7-phospho-2-dehydro-3-deoxy-D-arabino-heptonate + phosphate [RHEA:14717]
Step 2 of 7: 3-dehydroquinate synthase (EC 4.2.3.4). Genes: aroB (IPT68_06505, A0A7M2TCB8)
  7-phospho-2-dehydro-3-deoxy-D-arabino-heptonate = 3-dehydroquinate + phosphate [RHEA:21968]
Step 3 of 7: 3-dehydroquinate dehydratase (EC 4.2.1.10). Genes: aroQ (IPT68_09065, A0A7M2TBF5)
  3-dehydroquinate = 3-dehydroshikimate + H2O [RHEA:21096]
Step 5 of 7: shikimate kinase (EC 2.7.1.71). Genes: aroK (IPT68_06510, A0A7M2TBE7)
  shikimate + ATP = 3-phosphoshikimate + ADP + H(+) [RHEA:13121]
Step 6 of 7: 3-phosphoshikimate 1-carboxyvinyltransferase (EC 2.5.1.19). Genes: aroA (IPT68_24035, A0A7M2T2C6)
  3-phosphoshikimate + phosphoenolpyruvate = 5-O-(1-carboxyvinyl)-3-phosphoshikimate + phosphate [RHEA:21256]
Step 7 of 7: chorismate synthase (EC 4.2.3.5). Genes: aroC (IPT68_06515, A0A7M2TC94)
  5-O-(1-carboxyvinyl)-3-phosphoshikimate = chorismate + phosphate [RHEA:21020]

Pathway: chorismate biosynthesis (metabolic intermediate biosynthesis) in Streptomyces chromofuscus.
